AKAP10
Organism: Homo sapiens
Evidence: text mining, prediction, high-throughput screens or automatic expansion of pathway diagrams; not curated as such by hand
Identifier: O43572
Protein name: A-kinase anchor protein 10, mitochondrial

Text-mined or predicted regulation:
1. E2F4 (Transcription factor E2F4) regulates transcription of AKAP10 [HTRIdb, PAZAR, DoRothEA confidence D; PMID 17531812]
2. HIF1A (Hypoxia-inducible factor 1-alpha) regulates transcription of AKAP10 [HTRIdb, PAZAR, DoRothEA confidence D; PMID 19828020]
3. Transcription factors without a cited paper, each regulates transcription of AKAP10: ATF4 [ReMap, DoRothEA confidence D]; CEBPA, CTCF, EGR1, ESR1, ETS1, FOS, FOXA1, GATA2, GATA3, HNF4A, SPI1, STAT1, TFAP2C, TP53 [PAZAR, DoRothEA confidence D]; MITF [HOCOMOCO, PAZAR, DoRothEA confidence C]